MapMan bin: Cellular respiration > oxidative phosphorylation > ATP synthase complex
Species: Spirodela polyrhiza
Database: MapMan bin assignment (PLAZA 5.0)
Identifier: 2.4.6
Parent bin: Cellular respiration > oxidative phosphorylation
Child terms with annotated genes: Cellular respiration > oxidative phosphorylation > ATP synthase complex > membrane MF0 subcomplex (4); Cellular respiration > oxidative phosphorylation > ATP synthase complex > peripheral MF1 subcomplex (6); Cellular respiration > oxidative phosphorylation > ATP synthase complex > assembly (5)

Cellular respiration > oxidative phosphorylation > ATP synthase complex > membrane MF0 subcomplex (4):
- Spipo0G0047900
- Spipo23G0021800
- Spipo29G0023000
- Spipo8G0038200

Cellular respiration > oxidative phosphorylation > ATP synthase complex > peripheral MF1 subcomplex (6):
Spipo8G0060300, Spipo19G0025000, Spipo10G0011500, Spipo6G0016700, Spipo18G0029400, Spipo30G0002500

Cellular respiration > oxidative phosphorylation > ATP synthase complex > assembly (5):
- Spipo2G0050300
- Spipo6G0050400
- Spipo27G0012500
- Spipo22G0002500
- Spipo26G0021900
